MapMan bin: Chromatin organisation > post-translational histone modification > histone lysine methylation > class-I histone methyltransferase activities > PRC2 histone methylation complex > VRN/FIS/EMF core subcomplexes > catalytic component CLF/SWN/MEA
Species: Populus trichocarpa
Database: MapMan bin assignment (PLAZA 5.0)
Identifier: 12.3.3.2.1.1.4
Parent bin: Chromatin organisation > post-translational histone modification > histone lysine methylation > class-I histone methyltransferase activities > PRC2 histone methylation complex > VRN/FIS/EMF core subcomplexes

Genes assigned to this bin (4):
LOC7455428, LOC7462603, LOC7476390, LOC7481403
